Organism: Saccharopolyspora karakumensis. Proteins placed by automatic annotation (unreviewed entries).

Other members. Genes: E1202_05500 (A0A4R5C458)

Pathway: acetoin degradation (ketone degradation) in Saccharopolyspora karakumensis.
